MapMan bin: Polyamine metabolism > polyamine degradation > FAD-dependent polyamine oxidase activities
Species: Beta vulgaris
Database: MapMan bin assignment (PLAZA 5.0)
Identifier: 8.5.2
Parent bin: Polyamine metabolism > polyamine degradation
Child terms with annotated genes: Polyamine metabolism > polyamine degradation > FAD-dependent polyamine oxidase activities > cytosolic polyamine oxidase (PAO1) (2); Polyamine metabolism > polyamine degradation > FAD-dependent polyamine oxidase activities > peroxisomal polyamine oxidase (PAO2/3/4) (2); Polyamine metabolism > polyamine degradation > FAD-dependent polyamine oxidase activities > polyamine oxidase (PAO5) (1)

Polyamine metabolism > polyamine degradation > FAD-dependent polyamine oxidase activities > cytosolic polyamine oxidase (PAO1) (2):
EL10Ac2g04354, EL10Ac7g18110

Polyamine metabolism > polyamine degradation > FAD-dependent polyamine oxidase activities > peroxisomal polyamine oxidase (PAO2/3/4) (2):
EL10Ac4g08909 EL10Ac9g22876

Polyamine metabolism > polyamine degradation > FAD-dependent polyamine oxidase activities > polyamine oxidase (PAO5) (1):
EL10Ac8g19219
